Organism: Petunia axillaris
Source: MapMan bin assignment (PLAZA 5.0)

Genes assigned to this bin (1):
- Peaxi162Scf00111g01457

MapMan bin: DNA damage response > base excision repair (BER) > DNA phosphatase (ZDP)
Identifier: 14.5.6
Parent bin: DNA damage response > base excision repair (BER)
